Organism: Legionella longbeachae NSW150. Proteins placed by automatic annotation (unreviewed entries).

Sub-pathway: (S)-3-hydroxy-3-methylglutaryl-CoA from (R)-mevalonate
Step 1 of 1: hydroxymethylglutaryl-CoA reductase (EC 1.1.1.88). Genes: mvaA (LLO_2093, D3HJ99)
  (R)-mevalonate + 2 NAD(+) + CoA = (3S)-3-hydroxy-3-methylglutaryl-CoA + 2 NADH + 2 H(+) [RHEA:14833]

Pathway: (R)-mevalonate degradation (metabolic intermediate metabolism) in Legionella longbeachae NSW150.
